Citric acid cycle in Bifidobacterium longum BG7
Subsystem of AGORA2 Bifidobacterium longum BG7, a genome-scale metabolic model of Bifidobacterium longum BG7, version 2.01. It holds 13 reactions and 6 genes.

1. aconitase (half-reaction A, Citrate hydro-lyase), EC 4.2.1.3
   Citrate <-> cis-Aconitate + H2O  (cytosol)
   Genes: Bifidobacterium_longum_BG7__.RAST.CDS.1286 and unknown gene

2. aconitase (half-reaction B, Isocitrate hydro-lyase), EC 4.2.1.3
   cis-Aconitate + H2O <-> Isocitrate  (cytosol)
   Genes: unknown gene and Bifidobacterium_longum_BG7__.RAST.CDS.1286

3. Oxaloacetate synthase, reversible, EC 2.3.3.1, 2.3.3.3, 4.1.3.7
   Citrate + CoA + H+ <-> Acetyl-CoA + H2O + Oxaloacetate  (cytosol)
   Genes: Bifidobacterium_longum_BG7__.RAST.CDS.1661

4. Malate Dehydrogenase, EC 1.1.1.299, 1.1.1.37
   L-malate + NAD+ <-> H+ + NADH + Oxaloacetate  (cytosol)

5. phosphoenolpyruvate carboxykinase, EC 4.1.1.49
   ATP + Oxaloacetate -> ADP + CO2 + Phosphoenolpyruvate  (cytosol)

6. succinate dehyrdogenase, EC 1.3.99.1
   FADH2 + Ubiquinone-8 <-> FAD + Ubiquinol-8  (cytosol)
   Genes: Bifidobacterium_longum_BG7__.RAST.CDS.797 and Bifidobacterium_longum_BG7__.RAST.CDS.798

7. fumarate reductase, EC 1.3.99.1
   Fumarate + Menaquinol 8 -> Menaquinone 8 + Succinate  (cytosol)
   Genes: Bifidobacterium_longum_BG7__.RAST.CDS.798 or (Bifidobacterium_longum_BG7__.RAST.CDS.798 and Bifidobacterium_longum_BG7__.RAST.CDS.797)

8. succinate dehydrogenase, EC 1.3.5.2
   FAD + Succinate <-> FADH2 + Fumarate  (cytosol)
   Genes: Bifidobacterium_longum_BG7__.RAST.CDS.798 and Bifidobacterium_longum_BG7__.RAST.CDS.797 and unknown gene

9. fumarate reductase, EC 1.3.99.1
   2-Demethylmenaquinol 8 + Fumarate -> 2-Demethylmenaquinone 8 + Succinate  (cytosol)
   Genes: Bifidobacterium_longum_BG7__.RAST.CDS.798 or (Bifidobacterium_longum_BG7__.RAST.CDS.797 and Bifidobacterium_longum_BG7__.RAST.CDS.798)

10. succinate dehydrogenase (irreversible), EC 1.3.5.2
   Ubiquinone-8 + Succinate -> Fumarate + Ubiquinol-8  (cytosol)
   Genes: Bifidobacterium_longum_BG7__.RAST.CDS.798 or (Bifidobacterium_longum_BG7__.RAST.CDS.797 and Bifidobacterium_longum_BG7__.RAST.CDS.798)

11. fumarate reductase, EC 1.3.99.1
   Fumarate + Ubiquinol-8 -> Ubiquinone-8 + Succinate  (cytosol)

12. succinyl-CoA synthetase (ADP-forming), EC 6.2.1.5
   ATP + CoA + Succinate <-> ADP + phosphate + Succinyl-CoA  (cytosol)
   Genes: Bifidobacterium_longum_BG7__.RAST.CDS.1031 and Bifidobacterium_longum_BG7__.RAST.CDS.1030

13. Fumarase, EC 4.2.1.2
   Fumarate + H2O <-> L-malate  (cytosol)